type I lipoteichoic acid biosynthesis (S. aureus) in Chlorella ohadii
Subsystem of Chlorella Ohadii GEM (fayazsoleymani/c_ohadii_GEM), a genome-scale metabolic model of Chlorella ohadii. It holds 5 reactions and 10 genes.

1. phosphatidate cytidylyltransferase;CTP:phosphatidate cytidyltransferase;CDP-diacylglycerol synthase (CDPDIGLYSYN-RXN), EC 2.7.7.41
   CTP + L-PHOSPHATIDATE + H+ → CDPDIACYLGLYCEROL + diphosphate  (endoplasmicReticulum)
   Genes: KAI7843445.1 or KAI7835882.1 or KAI7838586.1

2. phosphatidylglycerolphosphate synthase;CDP-diacylglycerol glycerol-3-phosphate 3-phosphatidyltransferase;CDP-diacylglycerol--glycerol-3-phosphate 3-phosphatidyltransferase;CDP-diacylglycerolmdashglycerol-3-phosphate 3-phosphatidyltransferase (PHOSPHAGLYPSYN-RXN), EC 2.7.8.5
   CDPDIACYLGLYCEROL + sn-glycerol 3-phosphate → L-1-PHOSPHATIDYL-GLYCEROL-P + H+ + CMP  (endoplasmicReticulum)
   Genes: KAI7840613.1 or KAI7835424.1

3. diacylglycerol kinase (DIACYLGLYKIN-RXN), EC 2.7.1.107
   DIACYLGLYCEROL + ATP → H+ + ADP + L-PHOSPHATIDATE  (lysosomeVacuole)
   Genes: KAI7841018.1

4. UDP-glucose pyrophosphorylase;UTPmdashglucose-1-phosphate uridylyltransferase;UTP-glucose-1-phosphate uridylyltransferase;UTP:glucose-1-phosphate uridylyltransferase;UDP-D-glucose pyrophosphorylase;UTP--glucose-1-phosphate uridylyltransferase;UDP-galactose/glucose pyrophosphorylase (GLUC1PURIDYLTRANS-RXN), EC 2.7.7.64, 2.7.7.9
   alpha-D-glucopyranose 1-phosphate + UTP + H+ → UDP-alpha-D-glucose + diphosphate  (cytoplasm)
   Genes: (KAI7842572.1 and KAI7845109.1) or KAI7840151.1

5. phosphatidylglycerophosphatase;phosphatidylglycerolphosphate phosphatase (PGPPHOSPHA-RXN), EC 3.1.3.27
   H2O + L-1-PHOSPHATIDYL-GLYCEROL-P → phosphate + L-1-PHOSPHATIDYL-GLYCEROL  (mitochondrion)
   Genes: KAI7842791.1